A KEGG organism pathway
Organism: Pantoea anthophila (Prokaryotes > Bacteria > Enterobacteria > Pantoea)
The steps and any description are KEGG's general ones. This genome's genes are matched to them by orthology.
Only part of this genome's gene assignments is listed here.

## Reaction sequence 1
1. L-Glutamate => L-Glutamyl-tRNA(Glu). tRNA(Glu) + L-Glutamate + ATP <=> L-Glutamyl-tRNA(Glu) + Diphosphate + AMP (R05578, EC 6.1.1.17). Catalysed by glutamyl-tRNA synthetase: gltX (OJ965_07810).
2. L-Glutamyl-tRNA(Glu) => (S)-4-Amino-5-oxopentanoate. L-Glutamyl-tRNA(Glu) + NADPH + H+ <=> (S)-4-Amino-5-oxopentanoate + tRNA(Glu) + NADP+ (R04109, EC 1.2.1.70). Catalysed by glutamyl-tRNA reductase: hemA (OJ965_13090).
3. (S)-4-Amino-5-oxopentanoate => 5-Aminolevulinate. 5-Aminolevulinate <=> (S)-4-Amino-5-oxopentanoate (R02272, EC 5.4.3.8). Catalysed by glutamate-1-semialdehyde 2,1-aminomutase: hemL (OJ965_17385).
4. 5-Aminolevulinate => Porphobilinogen. 2 5-Aminolevulinate <=> Porphobilinogen + 2 H2O (R00036, EC 4.2.1.24). Catalysed by porphobilinogen synthase: hemB (OJ965_03945).
5. Porphobilinogen => Hydroxymethylbilane. 4 Porphobilinogen + H2O <=> Hydroxymethylbilane + 4 Ammonia (R00084, EC 2.5.1.61). Catalysed by hydroxymethylbilane synthase: hemC (OJ965_20105).
6. Hydroxymethylbilane => Uroporphyrinogen III. Hydroxymethylbilane <=> Uroporphyrinogen III + H2O (R03165, EC 4.2.1.75). Catalysed by uroporphyrinogen-III synthase: hemD (OJ965_20110).
7. Uroporphyrinogen III => Coproporphyrinogen III. Uroporphyrinogen III <=> Coproporphyrinogen III + 4 CO2 (R03197, EC 4.1.1.37). Catalysed by uroporphyrinogen decarboxylase: hemE (OJ965_19745).
8. Coproporphyrinogen III => Protoporphyrinogen IX. Coproporphyrinogen III + Oxygen <=> Protoporphyrinogen IX + 2 CO2 + 2 H2O (R03220, EC 1.3.3.3). Catalysed by coproporphyrinogen III oxidase: hemF (OJ965_07665). Alternatively: Coproporphyrinogen III + 2 S-Adenosyl-L-methionine <=> Protoporphyrinogen IX + 2 CO2 + 2 L-Methionine + 2 5'-Deoxyadenosine (R06895, EC 1.3.98.3). Catalysed by oxygen-independent coproporphyrinogen III oxidase: hemN (OJ965_02970).
9. Protoporphyrinogen IX => Protoporphyrin. Protoporphyrinogen IX + 3 Quinone <=> Protoporphyrin + 3 Hydroquinone (R09489, EC 1.3.5.3). Catalysed by menaquinone-dependent protoporphyrinogen oxidase: hemG (OJ965_19885).
10. Protoporphyrin => Heme. Protoporphyrin + Fe2+ <=> Heme + 2 H+ (R00310, EC 4.98.1.1). Catalysed by protoporphyrin/coproporphyrin ferrochelatase: hemH (OJ965_16225).

## Reaction sequence 2
1. L-Glutamyl-tRNA(Glu) => (S)-4-Amino-5-oxopentanoate. Reaction R04109 (hemA), as in step 2 of reaction sequence 1.
2. (S)-4-Amino-5-oxopentanoate => 5-Aminolevulinate. Reaction R02272 (hemL), as in step 3 of reaction sequence 1.
3. 5-Aminolevulinate => Porphobilinogen. Reaction R00036 (hemB), as in step 4 of reaction sequence 1.
4. Porphobilinogen => Hydroxymethylbilane. Reaction R00084 (hemC), as in step 5 of reaction sequence 1.
5. Hydroxymethylbilane => Uroporphyrinogen III. Reaction R03165 (hemD), as in step 6 of reaction sequence 1.
6. Uroporphyrinogen III => Precorrin 2. 2 S-Adenosyl-L-methionine + Uroporphyrinogen III <=> 2 S-Adenosyl-L-homocysteine + Precorrin 2 (R03194, EC 2.1.1.107). Catalysed by uroporphyrin-III C-methyltransferase / precorrin-2 dehydrogenase / sirohydrochlorin ferrochelatase: cysG (OJ965_04455), cysG (OJ965_06605); uroporphyrin-III C-methyltransferase: cobA (OJ965_12975); uroporphyrin-III C-methyltransferase: hemX (OJ965_20115).
7. Precorrin 2 => Sirohydrochlorin. Precorrin 2 + NAD+ <=> Sirohydrochlorin + NADH + H+ (R03947, EC 1.3.1.76). Catalysed by uroporphyrin-III C-methyltransferase / precorrin-2 dehydrogenase / sirohydrochlorin ferrochelatase: cysG.
8. Sirohydrochlorin => Siroheme. Siroheme + 2 H+ <=> Fe2+ + Sirohydrochlorin (R02864, EC 4.99.1.4). Catalysed by uroporphyrin-III C-methyltransferase / precorrin-2 dehydrogenase / sirohydrochlorin ferrochelatase: cysG.

## Further reactions
  Cob(II)yrinate a,c diamide => Adenosyl cobyrinate a,c diamide. 2 ATP + 2 Cob(II)yrinate a,c diamide + [Reduced NADPH---hemoprotein reductase] <=> 2 Triphosphate + 2 Adenosyl cobyrinate a,c diamide + [Oxidized NADPH---hemoprotein reductase] (R12184, EC 2.5.1.17). Catalysed by cob(I)alamin adenosyltransferase: cobO (OJ965_11085).
  Coproporphyrin III => Fe-coproporphyrin III. Fe-coproporphyrin III + 2 H+ <=> Coproporphyrin III + Fe2+ (R11329, EC 4.99.1.9). Catalysed by protoporphyrin/coproporphyrin ferrochelatase: hemH.
  Cob(I)yrinate a,c diamide => Adenosyl cobyrinate a,c diamide. Cob(I)yrinate a,c diamide + ATP <=> Adenosyl cobyrinate a,c diamide + Triphosphate (R05220, EC 2.5.1.17). Catalysed by cob(I)alamin adenosyltransferase: cobO.
  Uroporphyrinogen I => Coproporphyrinogen I. Uroporphyrinogen I <=> Coproporphyrinogen I + 4 CO2 (R04972, EC 4.1.1.37). Catalysed by uroporphyrinogen decarboxylase: hemE.
  Fe2+ => Fe3+. Oxygen + 4 Fe2+ + 4 H+ <=> 4 Fe3+ + 2 H2O (R00078, EC 1.16.3.1). Catalysed by bacterioferritin: bfr (OJ965_04645).
  Heme => Heme O. Heme + H2O + trans,trans-Farnesyl diphosphate <=> Heme O + Diphosphate (R07411, EC 2.5.1.141). Catalysed by heme o synthase: cyoE (OJ965_16485).
  Cob(I)alamin => Cobamide coenzyme. ATP + Cob(I)alamin <=> Triphosphate + Cobamide coenzyme (R01492, EC 2.5.1.17). Catalysed by cob(I)alamin adenosyltransferase: cobO.
  Cobinamide => Adenosyl cobinamide. ATP + Cobinamide <=> Triphosphate + Adenosyl cobinamide (R07268, EC 2.5.1.17). Catalysed by cob(I)alamin adenosyltransferase: cobO.

This pathway is Porphyrin metabolism - Pantoea anthophila.
KEGG pathway pano00860
Class: Metabolism > Metabolism of cofactors and vitamins

Porphyrins are a group of chemical compounds with the backbone ring structure consisting of four linked pyrrole units. Metal complexes of porphyrins, as well as those of corrinoids with the one-carbon shorter ring structure, play important biological roles. They include iron-containing heme, magnesium-containing chlorophyll, nickel-containing coenzyme F430 and cobalt-containing cobamide (such as vitamin B12 coenzyme) as shown in this map.

## Modules complete in this genome
  Heme biosynthesis, plants and bacteria, glutamate => heme (M00121)
  Siroheme biosynthesis, glutamyl-tRNA => siroheme (M00846)
